Glycosylphosphatidylinositol-anchor biosynthesis in Aspergillus indologenus CBS 114.80

Class: Glycolipid biosynthesis. Proteins placed by automatic annotation (unreviewed entries).

Other members. Genes: BP00DRAFT_355656 (A0A2V5HQ05), BP00DRAFT_357926 (A0A2V5HSI7), BP00DRAFT_429021 (A0A2V5I095), BP00DRAFT_436959 (A0A2V5I0T1), BP00DRAFT_417090 (A0A2V5I0U7), BP00DRAFT_397051 (A0A2V5I2S2), BP00DRAFT_449339 (A0A2V5I365), BP00DRAFT_446454 (A0A2V5I3S5), BP00DRAFT_394704 (A0A2V5I6P2), BP00DRAFT_371372 (A0A2V5IAR9), BP00DRAFT_65916 (A0A2V5ICC0), BP00DRAFT_146806 (A0A2V5IEC5), BP00DRAFT_429768 (A0A2V5IER1), BP00DRAFT_388639 (A0A2V5IFA1), BP00DRAFT_350538 (A0A2V5IJI0), BP00DRAFT_363957 (A0A2V5IKP0), BP00DRAFT_361726 (A0A2V5IL53), BP00DRAFT_348724 (A0A2V5IYR2), BP00DRAFT_429383 (A0A2V5J1Z9), BP00DRAFT_459032 (A0A2V5J4P7), BP00DRAFT_423180 (A0A2V5J8G9)
